A pathway in Gallus gallus.

Steps of the pathway:
- gga-mir-21 -| EGFR (PMID 20048743)
- gga-mir-21 -| ERBB2 (PMID 19419954)
- gga-mir-21 -| PTEN (PMID 20048743)
- gga-mir-21 -| SPRY2 (PMID 21278789)
- PTEN -| PIP3
- PIP3 stimulates PDPK1
- PDPK1 stimulates AKT (AKT1, AKT2, AKT3)
- AKT (AKT1, AKT2, AKT3) -| FOXO (FOXO1, FOXO3, FOXO4)
- AKT (AKT1, AKT2, AKT3) -> [Cell survival]
- AKT (AKT1, AKT2, AKT3) -| CDKN1B
- AKT (AKT1, AKT2, AKT3) -| TSC1:TSC2 complex
- AKT (AKT1, AKT2, AKT3) stimulates MDM2
- FOXO (FOXO1, FOXO3, FOXO4) stimulates SPRY2
- FOXO (FOXO1, FOXO3, FOXO4) stimulates CDKN1B
- FOXO (FOXO1, FOXO3, FOXO4) stimulates CDKN1A
- SPRY2 -| CBL
- SPRY2 -| (ARAF, BRAF, RAF1)
- CBL -| RTK family (FGFR1, IGF1R, ERBB3, PDGFRA, PDGFRB, ERBB2, EGFR, FGFR2, MET)
- RTK family (FGFR1, IGF1R, ERBB3, PDGFRA, PDGFRB, ERBB2, EGFR, FGFR2, MET) stimulates IRS1
- RTK family (FGFR1, IGF1R, ERBB3, PDGFRA, PDGFRB, ERBB2, EGFR, FGFR2, MET) stimulates SRC
- RTK family (FGFR1, IGF1R, ERBB3, PDGFRA, PDGFRB, ERBB2, EGFR, FGFR2, MET) stimulates PI3K class 2 (PIK3C2B:PIK3C2A:PIK3C2G complex)
- RTK family (FGFR1, IGF1R, ERBB3, PDGFRA, PDGFRB, ERBB2, EGFR, FGFR2, MET) stimulates GRB2
- RTK family (FGFR1, IGF1R, ERBB3, PDGFRA, PDGFRB, ERBB2, EGFR, FGFR2, MET) stimulates (PLCG1, PLCG2)
- IRS1 stimulates PI3K class 1a (PIK3R1:PIK3R2:PIK3CA:PIK3CB:PIK3CD complex)
- PI3K class 1a (PIK3R1:PIK3R2:PIK3CA:PIK3CB:PIK3CD complex) stimulates PIP3
- SRC stimulates PI3K class 1a (PIK3R1:PIK3R2:PIK3CA:PIK3CB:PIK3CD complex)
- SRC -| PTEN
- PI3K class 2 (PIK3C2B:PIK3C2A:PIK3C2G complex) stimulates PI(3)P
- PI(3)P -> [Cell migration]
- GRB2 stimulates GAB1
- GRB2 stimulates (N-RAS, KRAS, H-RAS)
- GAB1 stimulates PI3K class 1a (PIK3R1:PIK3R2:PIK3CA:PIK3CB:PIK3CD complex)
- (N-RAS, KRAS, H-RAS) stimulates PIK3CG
- (N-RAS, KRAS, H-RAS) stimulates (ARAF, BRAF, RAF1)
- PIK3CG stimulates PIP3
- (ARAF, BRAF, RAF1) stimulates (MAP2K1, MAP2K2, MAP2K3, MAP2K4, MAP2K5, MAP2K6, MAP2K7)
- (MAP2K1, MAP2K2, MAP2K3, MAP2K4, MAP2K5, MAP2K6, MAP2K7) stimulates MAPK3
- MAPK3 stimulates CCND1:CCND2:CDK6 complex
- MAPK3 stimulates CCND1:CCND2:CDK4 complex
- MAPK3 -> [Cell cycle progression]
- CCND1:CCND2:CDK6 complex -| RB1
- RB1 -| E2F1
- E2F1 -> [G1/S progression]
- CCND1:CCND2:CDK4 complex -| RB1
- (PLCG1, PLCG2) stimulates (PRKCZ, PRKCQ, PRKCH, PRKCG, PRKCD, PRKCI, PRKCB, PRKCA)
- (PRKCZ, PRKCQ, PRKCH, PRKCG, PRKCD, PRKCI, PRKCB, PRKCA) stimulates (ARAF, BRAF, RAF1)
- (PRKCZ, PRKCQ, PRKCH, PRKCG, PRKCD, PRKCI, PRKCB, PRKCA) stimulates (MAP2K1, MAP2K2, MAP2K3, MAP2K4, MAP2K5, MAP2K6, MAP2K7)
- CDKN1B -| CCNE-CDK2 complex (CCNE1:CDK2 complex)
- CCNE-CDK2 complex (CCNE1:CDK2 complex) -| RB1
- CDKN1A -| CCND1:CCND2:CDK6 complex
- CDKN1A -| CCND1:CCND2:CDK4 complex
- MDM2 -| TP53
- TP53 stimulates CDKN1A
- TP53 stimulates MDM2
- TP53 -> [G2/M arrest]
- TP53 -> [Apoptosis]
- LPA stimulates PI3K class 2 (PIK3C2B:PIK3C2A:PIK3C2G complex)
- ERRFI1 -| ERBB3
- NF1 -| (N-RAS, KRAS, H-RAS)
- CDKN2B -| MDM2
- MDM4 -| TP53
- (CDKN2B, CDKN2C) -| CCND1:CCND2:CDK6 complex
- (CDKN2B, CDKN2C) -| CCND1:CCND2:CDK4 complex
- EP300 stimulates TP53
- ATM stimulates TP53
- ATM stimulates BRCA1
- BRCC (BRCA1:BRCA2 complex) -> [DNA repair]
- BASC (BRCA1:MSH6 complex) -> [DNA repair]
- gga-mir-21 -| AKT2 (PMID 20048743)
- gga-mir-21 -| MSH6 (PMID 21078976)

Gene products (78): FGFR1, PIK3C2B, SPRY2, CCND1, MAP2K1, RB1, PTEN, IGF1R, AKT1, CCNE1, CDKN2B, PDPK1, gga-mir-21, IRS1, FOXO1, ERRFI1, PIK3R1, TSC1, ERBB3, GRB2, PIK3C2A, PIK3C2G, PIK3R2, PIK3CA, PIK3CB, PIK3CD, AKT2, AKT3, SRC, GAB1, PIK3CG, FOXO3, FOXO4, PDGFRA, PDGFRB, ERBB2, EGFR, FGFR2, MET, CBL, NF1, N-RAS, KRAS, H-RAS, BRAF, RAF1, PLCG1, PRKCZ, PRKCQ, PRKCH, PRKCD, PRKCI, PRKCB, PRKCA, PLCG2, MAP2K2, MAP2K3, MAP2K4, MAP2K5, MAP2K6, MAP2K7, MAPK3, CDKN1B, CDK2, CDKN1A, TSC2, CDKN2C, CCND2, CDK6, E2F1, MDM2, MDM4, TP53, EP300, ATM, BRCA1, BRCA2, MSH6

Small molecules: LPA, PI(3)P, PIP3

Pathway name: Glioblastoma signaling
Gallus gallus pathway, WikiPathways WP2261
This pathway was inferred from Homo sapiens pathway WP2261.gpml (WP2261_r141768) with a 90.0% conversion rate.
Classified as: phosphatidylinositol 3-kinase class I signaling pathway; glioblastoma; protein kinase C (PKC) signaling pathway; phosphatidylinositol 3-kinase class II signaling pathway; brain cancer; fibroblast growth factor signaling pathway; glioma pathway; epidermal growth factor/neuregulin signaling pathway; Arf family mediated signaling pathway; cancer; p53 signaling pathway; the extracellular signal-regulated Raf/Mek/Erk signaling pathway; glioblast

The most frequently altered genes in glioblastoma. This pathway originally accompanied the 2008 Nature publication on the comprehensive genomic characterization of human glioblastoma genes and core pathways by TCGA, The Cancer Genome Atlas (see Bibliography).  Assembled from literature and public pathway database resources, this representation can easily be kept up to date at WikiPathways.org.

Sources: cBio Cancer Genomics Portal

Proteins on this pathway have targeted assays available via the CPTAC Assay Portal

Linked pathways: Cell cycle progression; G1/S progression; Apoptosis; G2/M arrest; DNA repair; Cell survival; Cell migration
Diagram labels: RTK/RAS signaling; Legend; RTK; P13K class 1 / AKT signaling; Protein; P13K class 2 signaling; Protein family; Protein complex; Small molecule; RAS; AKT; FOXO; PLCG; RAF; P53 signaling; PKC; MEK; INK4; ERK; RB signaling
References:
- Valeri N et al. (2010) MicroRNA-21 induces resistance to 5-fluorouracil by down-regulating human DNA MutS homolog 2 (hMSH2). Proc Natl Acad Sci U S A. PMID 21078976
- Zhou X et al. (2010) Downregulation of miR-21 inhibits EGFR pathway and suppresses the growth of human glioblastoma cells independent of PTEN status. Lab Invest. PMID 20048743
- Huang TH et al. (2009) Up-regulation of miR-21 by HER2/neu signaling promotes cell invasion. J Biol Chem. PMID 19419954
- Liu X et al. (2011) MicroRNA-499-5p promotes cellular invasion and tumor metastasis in colorectal cancer by targeting FOXO4 and PDCD4. Carcinogenesis. PMID 21934092
- (2008) Comprehensive genomic characterization defines human glioblastoma genes and core pathways. Nature. PMID 18772890
- Kwak HJ et al. (2011) Downregulation of Spry2 by miR-21 triggers malignancy in human gliomas. Oncogene. PMID 21278789